L-valine degradation I

Organism: Mimulus guttatus
Source: MguttatusCyc enzyme list, placed on PMN pathways by enzyme name (computationally predicted pathway/genome database)

Identifier: VALDEG-PWY
Pathway class: L-valine Degradation
Linked pathways: 3-methyl-2-oxobutanoate -> phosphopantothenate biosynthesis I
Evidence in the reference record: computational

Summary (from the reference record of this pathway):
In plants the branched-chain amino acids, leucine, isoleucine and valine, can be broken down. The end products of the catabolic pathways, acetyl-CoA, propionyl-CoA and acetoacetate, enter the TCA cycle to generate energy. The branched-chain amino acids promote their own degradations, but only during seed germination, senescence, or under sugar starvation. It suggests the degradation pathways provide alternative carbon sources for the plant during severe conditions. In addition, the branched-chain amino acids and their derived alpha-keto acids are cytotoxic. Thus the degradation pathways may be an important detoxification mechanism to prevent their build-up. Degradation of the three branched-chain amino acids shares the same enzymes for the initial steps. All the Arabidopsis enzymes for leucine degradation have been detected in mitochondria[PMID 14764908], suggesting a mitochondrial location of the pathway. A few later step enzymes for isoleucine and valine degradation were not detected in this organelle. Rather, they were found in peroxisomes. It is possible that the degradation of isoleucine and valine spans mitochondria and peroxisomes in Arabidopsis[PMID 14764908]. In some other plants including mung bean and sunflower, isolated peroxisomes can convert labeled branched-chain amino acids to propionyl- and acetyl-CoAs. It indicates peroxisomes could be the sole location of branched-chain amino acid degradation pathways in certain species[PMID 16666252, 16667190].

Reactions in order:
1. L-valine + 2-oxoglutarate <=> L-glutamate + 3-methyl-2-oxobutanoate (EC 2.6.1.42; BRANCHED-CHAINAMINOTRANSFERVAL-RXN)
   no enzyme is linked to this step in the database
2. 3-methyl-2-oxobutanoate + coenzyme A + NAD+ => isobutanoyl-CoA + CO2 + NADH (EC 1.2.1.25; 1.2.1.25-RXN)
   no enzyme is linked to this step in the database
3. isobutanoyl-CoA + an oxidized electron-transfer flavoprotein + H+ => methylacrylyl-CoA + a reduced electron-transfer flavoprotein (EC 1.3.8.5; MEPROPCOA-FAD-RXN)
   no enzyme is linked to this step in the database
4. methylacrylyl-CoA + H2O => (S)-3-hydroxy-isobutanoyl-CoA (EC 4.2.1.17; METHYLACYLYLCOA-HYDROXY-RXN)
   no enzyme is linked to this step in the database
5. (S)-3-hydroxy-isobutanoyl-CoA + H2O => (S)-3-hydroxy-isobutanoate + H+ + coenzyme A (EC 3.1.2.4; 3-HYDROXYISOBUTYRYL-COA-HYDROLASE-RXN)
   enzyme: 3-hydroxyisobutyryl-CoA hydrolase, encoded by Migut.B01570, Migut.K00465, Migut.E01460, Migut.M00557
6. (S)-3-hydroxy-isobutanoate + NAD+ => H+ + NADH + (S)-methylmalonate-semialdehyde (EC 1.1.1.31; 3-HYDROXYISOBUTYRATE-DEHYDROGENASE-RXN)
   enzyme: 3-hydroxyisobutyrate dehydrogenase, encoded by Migut.M01903
7. (S)-methylmalonate-semialdehyde + coenzyme A + NAD+ + H2O => propanoyl-CoA + hydrogen carbonate + NADH + H+ (EC 1.2.1.27; RXN-11213)
   enzyme: methylmalonate-semialdehyde dehydrogenase, encoded by Migut.B00534, Migut.B00536
8. L-glutamate + (S)-methylmalonate-semialdehyde <=> 2-oxoglutarate + (S)-3-amino-2-methylpropanoate (EC 2.6.1.22; 2.6.1.22-RXN)
   no enzyme is linked to this step in the database
   follows step 6

Genes (7): Migut.B01570, Migut.K00465, Migut.E01460, Migut.M00557, Migut.M01903, Migut.B00534, Migut.B00536
